Glycosylglycerides biosynthesis in Ricinus communis

Organism: Ricinus communis. PlantSEED functional roles with their genes and reactions; genes were assigned by protein similarity to curated Arabidopsis enzymes.

UDP-sulfoquinovose synthase (EC 3.13.1.1)
  genes: 29794.m003307
  H2O + UDP-6-sulfoquinovose => UDP-glucose + Sulfite
Omega-6 fatty acid desaturase (EC 1.14.19.-)
  genes: 29696.m000105, 29613.m000358, 28035.m000362
  O2 + Donor-H2 + Oleoyl-groups <=> 2 H2O + Acceptor + Linoleoyl-groups
  1-(9Z-octadecenoyl)-2-(7Z,10Z-hexadecadienoyl)-3-O-beta-D-galactosyl-sn-glycerol <=> 2 H+ + 1-(9Z,12Z-octadecadienoyl)-2-(7Z,10Z-hexadecadienoyl)-3-O-beta-D-galactosyl-sn-glycerol
  1-(9Z,12Z,15Z-octadecatrienoyl)-2-(7Z-hexadecenoyl)-3-O-beta-D-galactosyl-sn-glycerol <=> 2 H+ + 1-(9Z,12Z,15Z-octadecatrienoyl)-2-(7Z,10Z-hexadecadienoyl)-3-O-beta-D-galactosyl-sn-glycerol
  1-(9Z-octadecenoyl)-2-(7Z,10Z,13Z-hexadecatrienoyl)-3-O-beta-D-galactosyl-sn-glycerol <=> 2 H+ + 1-(9Z,12Z-octadecadienoyl)-2-(7Z,10Z,13Z-hexadecatrienoyl)-3-O-beta-D-galactosyl-sn-glycerol
  1-18:1-2-16:0-digalactosyldiacylglycerol <=> 2 H+ + 1-18:2-2-16:0-digalactosyldiacylglycerol
  1-(9Z-octadecenoyl)-2-(7Z-hexadecenoyl)-3-O-beta-D-galactosyl-sn-glycerol, <=> 2 H+ + 1-(9Z,12Z-octadecadienoyl)-2-(7Z-hexadecenoyl)-3-O-beta-D-galactosyl-sn-glycerol
  1-(9Z-octadecenoyl)-2-(7Z-hexadecenoyl)-3-O-beta-D-galactosyl-sn-glycerol, <=> 2 H+ + 1-(9Z-octadecenoyl)-2-(7Z,10Z-hexadecadienoyl)-3-O-beta-D-galactosyl-sn-glycerol
  1-(9Z-octadecenoyl)-2-(3E-hexadecenoyl)-sn-glycero-3-phospho-(1'-sn-glycerol) <=> 2 H+ + 1-(9Z,12Z-octadecadienoyl)-2-(3E-hexadecenoyl)-sn-glycero-3-phospho-(1'-sn-glycerol)
  1-(9Z,12Z-octadecadienoyl)-2-(7Z-hexadecenoyl)-3-O-beta-D-galactosyl-sn-glycerol <=> 2 H+ + 1-(9Z,12Z-octadecadienoyl)-2-(7Z,10Z-hexadecadienoyl)-3-O-beta-D-galactosyl-sn-glycerol
  1-(9Z-octadecenoyl)-2-hexadecanoyl-3-O-beta-D-galactosyl-sn-glycerol <=> 2 H+ + 1-(9Z,12Z-octadecadienoyl)-2-hexadecanoyl-3-O-beta-D-galactosyl-sn-glycerol
  1-18:1-2-16:0-phosphatidylglycerol <=> 2 H+ + 1-(9Z,12Z-octadecadienoyl)-2-hexadecanoyl-sn-glycero-3-phospho-(1'-sn-glycerol)
Omega-3 fatty acid desaturase (EC 1.14.19.-)
  genes: 28176.m000273, 29814.m000719, 29681.m001360
  1,2-(9Z,12Z-octadecadienoyl)-3-O-beta-D-galactosyl-sn-glycerol <=> 2 H+ + 1-(9Z,12Z-octadecadienoyl)-2-(9Z,12Z,15Z-octadecatrienoyl)-3-O-beta-D-galactosyl-sn-glycerol
  1-16:0-2-18:2-digalactosyldiacylglycerol <=> 2 H+ + 1-16:0-2-18:3-digalactosyldiacylglycerol
  1-(9Z,12Z-octadecadienoyl)-2-hexadecanoyl-3-O-beta-D-galactosyl-sn-glycerol <=> 2 H+ + 1-(9Z,12Z,15Z-octadecatrienoyl)-2-hexadecanoyl-3-O-beta-D-galactosyl-sn-glycerol
  1-(9Z,12Z-octadecadienoyl)-2-(7Z,10Z-hexadecadienoyl)-3-O-beta-D-galactosyl-sn-glycerol <=> 2 H+ + 1-(9Z,12Z,15Z-octadecatrienoyl)-2-(7Z,10Z-hexadecadienoyl)-3-O-beta-D-galactosyl-sn-glycerol
  1-(9Z,12Z-octadecadienoyl)-2-(9Z,12Z,15Z-octadecatrienoyl)-3-O-beta-D-galactosyl-sn-glycerol <=> 2 H+ + 1,2-(9Z,12Z,15Z-octadecatrienoyl)-3-O-beta-D-galactosyl-sn-glycerol
  1-18:2-2-16:0-digalactosyldiacylglycerol <=> 2 H+ + 1-18:3-2-16:0-digalactosyldiacylglycerol
  1-(9Z,12Z-octadecenoyl)-2-(9Z,12Z,15Z-octadecatrienoyl)-3-O-[alpha-D-galactosyl-(1->6)-O-beta-D-galactosyl]-sn-glycerol <=> 2 H+ + 1,2-(9Z,12Z,15Z-octadecatrienoyl)-3-O-[alpha-D-galactosyl-(1->6)-O-beta-D-galactosyl]-sn-glycerol
  1,2-(9Z,12Z-octadecadienoyl)-3-O-[alpha-D-galactosyl-(1->6)-O-beta-D-galactosyl]-sn-glycerol <=> 2 H+ + 1-18:3-2-18:2-digalactosyldiacylglycerol
  1-(9Z,12Z-octadecadienoyl)-2-(7Z-hexadecenoyl)-3-O-beta-D-galactosyl-sn-glycerol <=> 2 H+ + 1-(9Z,12Z,15Z-octadecatrienoyl)-2-(7Z-hexadecenoyl)-3-O-beta-D-galactosyl-sn-glycerol
  1,2-(9Z,12Z-octadecadienoyl)-3-O-[alpha-D-galactosyl-(1->6)-O-beta-D-galactosyl]-sn-glycerol <=> 2 H+ + 1-(9Z,12Z-octadecenoyl)-2-(9Z,12Z,15Z-octadecatrienoyl)-3-O-[alpha-D-galactosyl-(1->6)-O-beta-D-galactosyl]-sn-glycerol
  1-(9Z,12Z-octadecadienoyl)-2-(7Z,10Z-hexadecadienoyl)-3-O-beta-D-galactosyl-sn-glycerol <=> 2 H+ + 1-(9Z,12Z-octadecadienoyl)-2-(7Z,10Z,13Z-hexadecatrienoyl)-3-O-beta-D-galactosyl-sn-glycerol
  1-(9Z,12Z-octadecadienoyl)-2-hexadecanoyl-sn-glycero-3-phospho-(1'-sn-glycerol) <=> 2 H+ + 1-(9Z,12Z,15Z-octadecatrienoyl)-2-hexadecanoyl-sn-glycero-3-phospho-(1'-sn-glycerol)
  1-(9Z,12Z,15Z-octadecatrienoyl)-2-(7Z,10Z-hexadecadienoyl)-3-O-beta-D-galactosyl-sn-glycerol <=> 2 H+ + 1-(9Z,12Z,15Z-octadecatrienoyl)-2-(7Z,10Z,13Z-hexadecatrienoyl)-3-O-beta-D-galactosyl-sn-glycerol
  1-(9Z,12Z-octadecadienoyl)-2-(3E-hexadecenoyl)-sn-glycero-3-phospho-(1'-sn-glycerol) <=> 2 H+ + 1-(9Z,12Z,15Z-octadecatrienoyl)-2-(3E-hexadecenoyl)-sn-glycero-3-phospho-(1'-sn-glycerol)
  1,2-(9Z,12Z-octadecadienoyl)-3-O-beta-D-galactosyl-sn-glycerol <=> 2 H+ + 1-18:3-2-18:2-monogalactosyldiacylglycerol
  1-18:3-2-18:2-monogalactosyldiacylglycerol <=> 2 H+ + 1,2-(9Z,12Z,15Z-octadecatrienoyl)-3-O-beta-D-galactosyl-sn-glycerol
  1-(9Z-octadecenoyl)-2-(7Z,10Z-hexadecadienoyl)-3-O-beta-D-galactosyl-sn-glycerol <=> 2 H+ + 1-(9Z-octadecenoyl)-2-(7Z,10Z,13Z-hexadecatrienoyl)-3-O-beta-D-galactosyl-sn-glycerol
  1-18:3-2-18:2-digalactosyldiacylglycerol <=> 2 H+ + 1,2-(9Z,12Z,15Z-octadecatrienoyl)-3-O-[alpha-D-galactosyl-(1->6)-O-beta-D-galactosyl]-sn-glycerol
  1-(9Z,12Z-octadecadienoyl)-2-(7Z,10Z,13Z-hexadecatrienoyl)-3-O-beta-D-galactosyl-sn-glycerol <=> 2 H+ + 1-(9Z,12Z,15Z-octadecatrienoyl)-2-(7Z,10Z,13Z-hexadecatrienoyl)-3-O-beta-D-galactosyl-sn-glycerol
Palmitoyl-monogalactosyldiacylglycerol delta-7 desaturase (EC 1.14.19.-)
  genes: 29841.m002863
  1-(9Z,12Z-octadecadienoyl)-2-hexadecanoyl-3-O-beta-D-galactosyl-sn-glycerol <=> 2 H+ + 1-(9Z,12Z-octadecadienoyl)-2-(7Z-hexadecenoyl)-3-O-beta-D-galactosyl-sn-glycerol
  1-(9Z,12Z,15Z-octadecatrienoyl)-2-hexadecanoyl-3-O-beta-D-galactosyl-sn-glycerol <=> 2 H+ + 1-(9Z,12Z,15Z-octadecatrienoyl)-2-(7Z-hexadecenoyl)-3-O-beta-D-galactosyl-sn-glycerol
  1-(9Z-octadecenoyl)-2-hexadecanoyl-3-O-beta-D-galactosyl-sn-glycerol <=> 2 H+ + 1-(9Z-octadecenoyl)-2-(7Z-hexadecenoyl)-3-O-beta-D-galactosyl-sn-glycerol,
Digalactosyldiacylglycerol synthase (EC 2.4.1.241)
  genes: 28726.m000069, 30174.m008983
  1-(9Z,12Z-octadecadienoyl)-2-hexadecanoyl-3-O-beta-D-galactosyl-sn-glycerol + UDP-D-galactopyranose <=> UDP + H+ + 1-18:2-2-16:0-digalactosyldiacylglycerol
  1-(9Z-octadecenoyl)-2-hexadecanoyl-3-O-beta-D-galactosyl-sn-glycerol + UDP-D-galactopyranose <=> UDP + H+ + 1-18:1-2-16:0-digalactosyldiacylglycerol
  1-(9Z,12Z,15Z-octadecatrienoyl)-2-hexadecanoyl-3-O-beta-D-galactosyl-sn-glycerol + UDP-D-galactopyranose <=> UDP + H+ + 1-18:3-2-16:0-digalactosyldiacylglycerol
Monogalactosyldiacylglycerol synthase (EC 2.4.1.46)
  genes: 27394.m000347, 29848.m004509
  UDP-galactose + 1,2-Diacyl-sn-glycerol <=> UDP + H+ + D-Galactosyl-12-diacyl-glycerols
UDP-sulfoquinovose:DAG sulfoquinovosyltransferase (EC 2.4.1.-)
  genes: 29969.m000272
  UDP-6-sulfoquinovose + 1,2-Diacyl-sn-glycerol <=> UDP + H+ + SULFOQUINOVOSYLDIACYLGLYCEROL

Class: Lipids

MetaCyc pathways covered: galactolipid biosynthesis I; glycolipid desaturation; sulfoquinovosyl diacylglycerol biosynthesis